Paraburkholderia_fungorum_MAG_06_testmultiplegenomes (TheMEMOLab/SalmonMicrobialGenomeAtlas_SMGA): Thiamine metabolism
Organism: Paraburkholderia fungorum
6 reactions and 4 genes.

1. Glycine oxidase
   Glycine + O2 -> Hydrogen peroxide + Iminoglycine  (cytosol)
   Genes: Paraburkholderia_fungorum_MAG_06__testmultiplegenomes.RAST.CDS.1175 or Paraburkholderia_fungorum_MAG_06__testmultiplegenomes.RAST.CDS.2129

2. Glycine oxidase, EC 1.4.3.19, 1.4.3.3
   Glycine + H2O + O2 -> glyoxylate + Hydrogen peroxide + Ammonium  (cytosol)
   Genes: Paraburkholderia_fungorum_MAG_06__testmultiplegenomes.RAST.CDS.2129 or Paraburkholderia_fungorum_MAG_06__testmultiplegenomes.RAST.CDS.1175

3. RXN-13329.c
   glyoxylate + Ammonium -> H2O + Iminoglycine  (cytosol)

4. Thiamin Pyrophosphokinase (Ec 2.7.6.2)
   ATP + Thiamin -> AMP + H+ + Thiamine diphosphate  (cytosol)

5. thiamine-phosphate diphosphorylase, EC 2.5.1.3
   2-Methyl-4-amino-5-hydroxymethylpyrimidine diphosphate + 4-Methyl-5-(2-phosphoethyl)-thiazole + H+ -> Diphosphate + Thiamin monophosphate  (cytosol)
   Genes: Paraburkholderia_fungorum_MAG_06__testmultiplegenomes.RAST.CDS.1178

6. thiamine-phosphate kinase, EC 2.7.4.16
   ATP + Thiamin monophosphate -> ADP + Thiamine diphosphate  (cytosol)
   Genes: Paraburkholderia_fungorum_MAG_06__testmultiplegenomes.RAST.CDS.1354